# Nucleotide metabolism > purines > extracellular ATP > ATP exporter (ANT1)

Organism: Eragrostis curvula
Source: MapMan bin assignment (PLAZA 5.0)

Genes assigned to this bin (1):
- EJB05_36654

Identifier: 6.1.6.1
Parent bin: Nucleotide metabolism > purines > extracellular ATP
